D-gluconate degradation in Glarea lozoyensis ATCC 20868

Class: Carbohydrate acid metabolism. Proteins placed by automatic annotation (unreviewed entries).

Member: gluconokinase (EC 2.7.1.12). Genes: GLAREA_12337 (S3DHR4)
  D-gluconate + ATP = 6-phospho-D-gluconate + ADP + H(+) [RHEA:19433]
